DTTP biosynthesis in Zymoseptoria brevis

Class: Pyrimidine metabolism. Proteins placed by automatic annotation (unreviewed entries).

Member: thymidylate synthase (EC 2.1.1.45). Genes: TI39_contig4245g00004 (A0A0F4GCC7)
  dUMP + (6R)-5,10-methylene-5,6,7,8-tetrahydrofolate = 7,8-dihydrofolate + dTMP [RHEA:12104]
